D-erythroascorbate biosynthesis in Lodderomyces elongisporus NRRL YB-4239

Class: Cofactor biosynthesis. Proteins placed by automatic annotation (unreviewed entries).

Sub-pathway: dehydro-D-arabinono-1,4-lactone from D-arabinose
Step 2 of 2: D-arabinono-1,4-lactone oxidase (EC 1.1.3.37). Genes: LELG_05374 (A5E6Y5)
  D-arabinono-1,4-lactone + O2 = dehydro-D-arabinono-1,4-lactone + H2O2 + H(+) [RHEA:23756]
